A KEGG organism pathway
Organism: Providencia manganoxydans (Prokaryotes > Bacteria > Enterobacteria > Providencia)
Projected from a reference pathway through KEGG orthologs, so not all of it need apply to this organism.
Only part of this genome's gene assignments is listed here.

Reaction sequence 1 (genes listed for only part of it)
Step 1: L-Glutamate => L-Glutamyl-tRNA(Glu). tRNA(Glu) + L-Glutamate + ATP <=> L-Glutamyl-tRNA(Glu) + Diphosphate + AMP (R05578, EC 6.1.1.17). Catalysed by glutamyl-tRNA synthetase: gltX (JI723_07515).
Step 2: L-Glutamyl-tRNA(Glu) => (S)-4-Amino-5-oxopentanoate. L-Glutamyl-tRNA(Glu) + NADPH + H+ <=> (S)-4-Amino-5-oxopentanoate + tRNA(Glu) + NADP+ (R04109, EC 1.2.1.70). Catalysed by glutamyl-tRNA reductase: hemA (JI723_11185).
Step 3: (S)-4-Amino-5-oxopentanoate => 5-Aminolevulinate. 5-Aminolevulinate <=> (S)-4-Amino-5-oxopentanoate (R02272, EC 5.4.3.8). Catalysed by glutamate-1-semialdehyde 2,1-aminomutase: hemL (JI723_05465).
Step 4: 5-Aminolevulinate => Porphobilinogen. 2 5-Aminolevulinate <=> Porphobilinogen + 2 H2O (R00036, EC 4.2.1.24). Catalysed by porphobilinogen synthase: hemB (JI723_09900).
Step 5: Porphobilinogen => Hydroxymethylbilane. 4 Porphobilinogen + H2O <=> Hydroxymethylbilane + 4 Ammonia (R00084, EC 2.5.1.61). Catalysed by hydroxymethylbilane synthase: hemC (JI723_18630).
Step 6: Hydroxymethylbilane => Uroporphyrinogen III. Reaction R03165.
Step 7: Uroporphyrinogen III => Coproporphyrinogen III. Uroporphyrinogen III <=> Coproporphyrinogen III + 4 CO2 (R03197, EC 4.1.1.37). Catalysed by uroporphyrinogen decarboxylase: hemE (JI723_02180).
Step 8: Coproporphyrinogen III => Protoporphyrinogen IX. Coproporphyrinogen III + Oxygen <=> Protoporphyrinogen IX + 2 CO2 + 2 H2O (R03220, EC 1.3.3.3). Catalysed by coproporphyrinogen III oxidase: hemF (JI723_07415). Alternatively: Coproporphyrinogen III + 2 S-Adenosyl-L-methionine <=> Protoporphyrinogen IX + 2 CO2 + 2 L-Methionine + 2 5'-Deoxyadenosine (R06895, EC 1.3.98.3). Catalysed by oxygen-independent coproporphyrinogen III oxidase: hemN (JI723_01595).
Step 9: Protoporphyrinogen IX => Protoporphyrin. Protoporphyrinogen IX + 3 Quinone <=> Protoporphyrin + 3 Hydroquinone (R09489, EC 1.3.5.3). Catalysed by menaquinone-dependent protoporphyrinogen oxidase: hemG (JI723_03160).
Step 10: Protoporphyrin => Heme. Protoporphyrin + Fe2+ <=> Heme + 2 H+ (R00310, EC 4.98.1.1). Catalysed by protoporphyrin/coproporphyrin ferrochelatase: hemH (JI723_05615).

Reaction sequence 2 (genes listed for only part of it)
Step 1: L-Glutamyl-tRNA(Glu) => (S)-4-Amino-5-oxopentanoate. Reaction R04109 (hemA), as in step 2 of reaction sequence 1.
Step 2: (S)-4-Amino-5-oxopentanoate => 5-Aminolevulinate. Reaction R02272 (hemL), as in step 3 of reaction sequence 1.
Step 3: 5-Aminolevulinate => Porphobilinogen. Reaction R00036 (hemB), as in step 4 of reaction sequence 1.
Step 4: Porphobilinogen => Hydroxymethylbilane. Reaction R00084 (hemC), as in step 5 of reaction sequence 1.
Step 5: Hydroxymethylbilane => Uroporphyrinogen III. Reaction R03165.
Step 6: Uroporphyrinogen III => Precorrin 2. 2 S-Adenosyl-L-methionine + Uroporphyrinogen III <=> 2 S-Adenosyl-L-homocysteine + Precorrin 2 (R03194, EC 2.1.1.107). Catalysed by uroporphyrin-III C-methyltransferase / precorrin-2 dehydrogenase / sirohydrochlorin ferrochelatase: cobA (JI723_05030); uroporphyrin-III C-methyltransferase: hemX (JI723_18640).
Step 7: Precorrin 2 => Sirohydrochlorin. Precorrin 2 + NAD+ <=> Sirohydrochlorin + NADH + H+ (R03947, EC 1.3.1.76). Catalysed by uroporphyrin-III C-methyltransferase / precorrin-2 dehydrogenase / sirohydrochlorin ferrochelatase: cobA.
Step 8: Sirohydrochlorin => Siroheme. Siroheme + 2 H+ <=> Fe2+ + Sirohydrochlorin (R02864, EC 4.99.1.4). Catalysed by uroporphyrin-III C-methyltransferase / precorrin-2 dehydrogenase / sirohydrochlorin ferrochelatase: cobA.

Further reactions
* Cob(II)yrinate a,c diamide => Adenosyl cobyrinate a,c diamide. 2 ATP + 2 Cob(II)yrinate a,c diamide + [Reduced NADPH---hemoprotein reductase] <=> 2 Triphosphate + 2 Adenosyl cobyrinate a,c diamide + [Oxidized NADPH---hemoprotein reductase] (R12184, EC 2.5.1.17). Catalysed by cob(I)alamin adenosyltransferase: cobO (JI723_09850).
* Coproporphyrin III => Fe-coproporphyrin III. Fe-coproporphyrin III + 2 H+ <=> Coproporphyrin III + Fe2+ (R11329, EC 4.99.1.9). Catalysed by protoporphyrin/coproporphyrin ferrochelatase: hemH.
* Cob(I)yrinate a,c diamide => Adenosyl cobyrinate a,c diamide. Cob(I)yrinate a,c diamide + ATP <=> Adenosyl cobyrinate a,c diamide + Triphosphate (R05220, EC 2.5.1.17). Catalysed by cob(I)alamin adenosyltransferase: cobO.
* Uroporphyrinogen I => Coproporphyrinogen I. Uroporphyrinogen I <=> Coproporphyrinogen I + 4 CO2 (R04972, EC 4.1.1.37). Catalysed by uroporphyrinogen decarboxylase: hemE.
* Fe2+ => Fe3+. Oxygen + 4 Fe2+ + 4 H+ <=> 4 Fe3+ + 2 H2O (R00078, EC 1.16.3.1). Catalysed by bacterioferritin: bfr (JI723_19050).
* Heme => Heme O. Heme + H2O + trans,trans-Farnesyl diphosphate <=> Heme O + Diphosphate (R07411, EC 2.5.1.141). Catalysed by heme o synthase: cyoE (JI723_03940).
* Cob(I)alamin => Cobamide coenzyme. ATP + Cob(I)alamin <=> Triphosphate + Cobamide coenzyme (R01492, EC 2.5.1.17). Catalysed by cob(I)alamin adenosyltransferase: cobO.
* Cobinamide => Adenosyl cobinamide. ATP + Cobinamide <=> Triphosphate + Adenosyl cobinamide (R07268, EC 2.5.1.17). Catalysed by cob(I)alamin adenosyltransferase: cobO.

Name of this pathway: Porphyrin metabolism - Providencia manganoxydans
KEGG pathway pmag00860
Class: Metabolism > Metabolism of cofactors and vitamins

Modules complete in this genome
* Heme biosynthesis, plants and bacteria, glutamate => heme (M00121)
